# Neuroactive ligand-receptor interaction - Bubalus bubalis (water buffalo)
KEGG pathway bbub04080
Organism: Bubalus bubalis (water buffalo) (Eukaryotes > Animals > Mammals > Artiodactyla)
Projected from a reference pathway through KEGG orthologs, so not all of it need apply to this organism.
Class: Environmental Information Processing > Signaling molecules and interaction

## Interactions and regulation (reference wiring, genes placed by orthology)
Key: -> activation, -| inhibition, => induced expression, =| repressed expression, --- binding, -+- dissociation, ..> indirect effect, -/- lost interaction, ... state change.
Acetylcholine -> CHRM1 group (CHRM1, CHRM2, CHRM3, CHRM4, CHRM5)
L-Adrenaline/L-Noradrenaline -> ADRA1A group (ADRA1A, ADRA1B, ADRA1D, ADRA2A, ADRA2B, ADRA2C, ADRB1, ADRB2, ADRB3)
Dopamine -> DRD1 group (DRD1, DRD2, DRD3, DRD5)
GHRL -> GHSR
KISS1 -> KISS1R
POMC -> MC2R group (MC2R, MC3R, MC4R, MC5R)
F2 group (F2, PLG, GZMA, 102403534 [PRSS1_2_3], 102400939 [PRSS1_2_3], 102403209 [PRSS1_2_3], 102397903 [CTSG], 102398425 [CTSG], 102410582 [GZMA]) -> F2R group (F2R, F2RL1, F2RL2, F2RL3)
UTS2/UTS2B -> UTS2R
AVP -> AVPR1A/AVPR1B/AVPR2
Anandamide/2-Arachidonoylglycerol -> CNR1/CNR2
2-Acetyl-1-alkyl-sn-glycero-3-phosphocholine -> PTAFR
ADM group (ADM, ADM2, IAPP, 102406721 [CALC], 102407891 [CALC], 102394123 [CALC], 102407248 [CALC]) -> CALCR/CALCRL
CRH group (CRH, UCN, UCN2, UCN3) -> CRHR1/CRHR2
Calcitonin -> CALCR/CALCRL
SLURP1 group (SLURP1, LYPD6B, PATE1, 102395337 [LYNX1], 102413146 [PATE]) -> CHRNA1 group (CHRNA1, CHRNA2, CHRNA3, CHRNA4, CHRNA5, CHRNA6, CHRNA7, CHRNA9, CHRNA10, CHRNB1, CHRNB2, CHRNB3, CHRNB4, CHRND, CHRNE, CHRNG)
N-Acetylaspartylglutamate -> GRIN1 group (GRIN1, GRIN2A, GRIN2B, GRIN2C, GRIN2D, GRIN3A, GRIN3B)
4-Aminobutanoate -> GABRA3 group (GABRA3, GABRA1, GABRA2, GABRA4, GABRA5, GABRA6, GABRB2, GABRB1, GABRB3, GABRD, GABRE, GABRG2, GABRG1, GABRG3, GABRP, GABRR2, GABRR1, GABRR3, GABRQ)
Acetylcholine -> CHRNA1 group
Serotonin -> HTR1F group (HTR1F, HTR1B, HTR1A, HTR1D, HTR1E, HTR2B, HTR2A, HTR2C, HTR4, HTR5A, HTR6, HTR7, 102399053 [HTR5])
Histamine -> HRH1 group (HRH1, HRH2, HRH3, HRH4)
Tyramine/Tryptamine/Octopamine -> TAAR1 group (TAAR1, TAAR5, 102396350 [TAAR], 102390870 [TAAR], 112587632 [TAAR], 102391577 [TAAR], 102413695 [TAAR], 102414343 [TAAR], 102415022 [TAAR], 102415357 [TAAR], 102416669 [TAAR], 102389223 [TAAR], 102391208 [TAAR], 102412491 [TAAR], 102399030 [TAAR], 102391552 [TAAR], 102392204 [TAAR], 112587288 [TAAR], 112587289 [TAAR], 112587630 [TAAR], 112587634 [TAAR])
MLN -> MLNR
NMU/NMS -> NMUR1/NMUR2
NPFF/NPVF -> NPFFR1/NPFFR2
PRLH -> PRLHR
PMCH -> MCHR1/MCHR2
GNRH2/GNRH1 -> GNRHR
TRH -> TRHR/102389021 [TRHR]/123329062 [TRHR]
GIP -> GIPR
GCG -> GCGR
GCG -> GLP1R/GLP2R
ATP/UTP/ADP -> P2RX1 group (P2RX1, P2RX2, P2RX3, P2RX4, P2RX5, P2RX7, P2RX6)
L-Glutamate -> GRIA1 group (GRIA1, GRIA2, GRIA3, GRIA4, GRIK1, GRIK2, GRIK3, GRIK4, GRIK5, GRID1, GRID2, GRIN1, GRIN2A, GRIN2B, GRIN2C, GRIN2D, GRIN3A, GRIN3B)
L-Aspartate -> GRIA1 group
L-Cysteate -> GRIA1 group
L-Homocysteic acid -> GRIA1 group
APELA -> APLNR
AGT -> AGTR1/AGTR2
APLN -> APLNR
NPY/PPY -> NPY1R group (NPY1R, NPY2R, NPY5R, GPR83, 102389808 [NPY4R])
NPW/NPB -> NPBWR1/NPBWR2
FSHB/CGA/102406377 [FSHB] -> FSHR
LHB/CGA -> LHCGR
TSHB/CGA -> TSHR
GPHA2/GPHB5 -> TSHR
Melatonin -> MTNR1A/MTNR1B/GPR50
1-Acyl-sn-glycerol 3-phosphate -> LPAR4 group (LPAR4, LPAR1, LPAR2, LPAR3)
GHRH -> GHRHR
PTH/PTH2 -> PTH1R/PTH2R
ADCYAP1 -> ADCYAP1R1
Glycine -> GLRA1 group (GLRA1, GLRA2, GLRA3, GLRB)
beta-Alanine -> GLRA1 group
Taurine -> GLRA1 group
N-Arachidonyldopamine -> TRPV1
NMB/GRP -> NMBR/GRPR/BRS3
KNG1 -> BDKRB1/BDKRB2
C3 -> C3AR1
Bombesin -> NMBR/GRPR/BRS3
NTS -> NTSR1/NTSR2
POMC group (POMC, PENK, PDYN, PNOC) -> OPRD1 group (OPRD1, OPRK1, OPRM1, OPRL1)
QRFP -> QRFPR
Morphine -> OPRD1 group
Endomorphin-1/Endomorphin-2 -> OPRD1 group
Prostaglandin D2 -> PTGDR
Prostaglandin E2 -> PTGER1 group (PTGER1, PTGER2, PTGER3, PTGER4)
Sphingosine 1-phosphate/Sphinganine 1-phosphate -> S1PR1 group (S1PR1, S1PR3, S1PR2, S1PR4, S1PR5)
Leukotriene B4 -> LTB4R/LTB4R2
VIP -> VIPR1/VIPR2
N-Oleoyldopamine -> TRPV1
Anandamide -> TRPV1
Porphyrin -> TSPO
Palmitoylethanolamide -> TRPV1
C5 -> C5AR1
CCK -> CCKAR/CCKBR
VGF -> C3AR1
OXT -> OXTR
SST/102412584 [CORT] -> SSTR1 group (SSTR1, SSTR2, SSTR3, SSTR5)
HCRT -> HCRTR1/HCRTR2
Prostaglandin F2alpha -> PTGFR
Prostaglandin I2 -> PTGIR
Thromboxane A2 -> TBXA2R
AGT -> MAS1
RLN3/INSL3 -> RXFP1 group (RXFP1, RXFP2, RXFP3, RXFP4, 102391395 [RXFP3])
L-Glutamate/L-Aspartate/L-Cysteate -> GRM1 group (GRM1, GRM2, GRM3, GRM4, GRM5, GRM6, GRM7, GRM8)
GH -> GHR
Cortisol -> NR3C1
Triiodothyronine/Thyroxine -> THRA/THRB
EDN1/EDN2/EDN3 -> EDNRA/EDNRB
SPX -> GALR1/GALR2/GALR3
TAC1/TAC4 -> TACR1
TAC1 -> TACR2
TAC3 -> TACR3
Adenosine -> ADORA1/ADORA2A/ADORA2B
ATP/UTP/ADP -> P2RY2 group (P2RY2, P2RY1, P2RY4, P2RY6, LPAR6, LPAR4, GPR35, P2RY14, P2RY8, P2RY11, P2RY13, 102412301 [P2RY10], 102415058 [P2RY10])
Leukotriene C4/Leukotriene D4/Leukotriene E4 -> CYSLTR1/CYSLTR2
4-Aminobutanoate -> GABBR2/GABBR1/GPR156
LEP -> LEPR
102406514 [PRL] group (102406514 [PRL], 102412560 [PRL], 102389179 [PRL], 102412228 [PRL], 112579588 [PRL], 112577752 [PRL], 102407630 [PRL], 102415969 [PRL], 102411580 [PRL], 102411913 [PRL], 102412882 [PRL], 102416621 [PRL]) -> PRLR
Progesterone -> PGRMC2/PGRMC1
Progesterone -> PAQR6/PAQR9
Progesterone -> the complex of PGRMC2/PGRMC1 + TMEM97

## Genes
CHRM1 (102412288): muscarinic acetylcholine receptor M1 [K04129]
CHRM2 (102412001): muscarinic acetylcholine receptor M2 [K04130]
CHRM3 (102400238): muscarinic acetylcholine receptor M3 isoform X1 [K04131]
CHRM4 (102408993): muscarinic acetylcholine receptor M4 [K04132]
CHRM5 (102392076): muscarinic acetylcholine receptor M5 [K04133]
ADRA1A (102415123): alpha-1A adrenergic receptor isoform X1 [K04135]
ADRA1B (102390500): alpha-1B adrenergic receptor [K04136]
ADRA1D (102413218): alpha-1D adrenergic receptor [K04137]
ADRA2A (102415282): alpha-2A adrenergic receptor [K04138]
ADRA2B (102399133): alpha-2B adrenergic receptor [K04139]
ADRA2C (102391525): alpha-2C adrenergic receptor [K04140]
ADRB1 (102399704): beta-1 adrenergic receptor [K04141]
ADRB2 (102394435): beta-2 adrenergic receptor [K04142]
ADRB3 (102411016): beta-3 adrenergic receptor isoform X2 [K04143]
DRD1 (102399173): D(1A) dopamine receptor [K04144]
DRD2 (102395376): D(2) dopamine receptor [K04145]
DRD3 (102413222): D(3) dopamine receptor [K04146]
DRD5 (102404024): D(1B) dopamine receptor [K05840]
HRH1 (102404937): histamine H1 receptor [K04149]
HRH2 (102400150): histamine H2 receptor [K04150]
HRH3 (102411577): histamine H3 receptor isoform X2 [K04151]
HRH4 (102415375): histamine H4 receptor [K04152]
HTR1F (102399124): 5-hydroxytryptamine receptor 1F [K04153]
HTR1B (102393572): 5-hydroxytryptamine receptor 1B [K04153]
HTR1A (102408249): 5-hydroxytryptamine receptor 1A [K04153]
HTR1D (102398583): 5-hydroxytryptamine receptor 1D [K04153]
HTR1E (123464609): 5-hydroxytryptamine receptor 1E [K04153]
HTR2B (102396941): 5-hydroxytryptamine receptor 2B [K04157]
HTR2A (102395490): 5-hydroxytryptamine receptor 2A isoform X1 [K04157]
HTR2C (102406013): 5-hydroxytryptamine receptor 2C [K04157]
HTR4 (102390615): 5-hydroxytryptamine receptor 4 isoform X2 [K04160]
102399053: 5-hydroxytryptamine receptor 5B [K04161]
HTR5A (102410150): 5-hydroxytryptamine receptor 5A [K04161]
HTR6 (102403812): 5-hydroxytryptamine receptor 6 [K04162]
HTR7 (102398779): 5-hydroxytryptamine receptor 7 isoform X1 [K04163]
102396350: trace amine-associated receptor 9 [K05051]
102390870: trace amine-associated receptor 7A-like [K05051]
112587632: LOW QUALITY PROTEIN: trace amine-associated receptor 6 [K05051]
102391577: trace amine-associated receptor 6 [K05051]
TAAR1 (102412931): trace amine-associated receptor 1 [K05051]
102413695: trace amine-associated receptor 3 [K05051]
TAAR5 (102414006): trace amine-associated receptor 5 [K05051]
102414343: trace amine-associated receptor 6-like [K05051]
102415022: LOW QUALITY PROTEIN: trace amine-associated receptor 6 [K05051]
102415357: trace amine-associated receptor 6-like [K05051]
102416669: trace amine-associated receptor 2 [K05051]
102389223: trace amine-associated receptor 4 [K05051]
102391208: trace amine-associated receptor 8-like [K05051]
102412491: trace amine-associated receptor 7A-like [K05051]
102399030: trace amine-associated receptor 7A-like [K05051]
102391552: trace amine-associated receptor 7A-like [K05051]
102392204: trace amine-associated receptor 7A-like [K05051]
112587288: trace amine-associated receptor 7A-like [K05051]
112587289: trace amine-associated receptor 7a [K05051]
112587630: trace amine-associated receptor 6 [K05051]
112587634: trace amine-associated receptor 8 [K05051]
AGT (102415383): angiotensinogen [K09821]
AGTR1 (102406935): type-1 angiotensin II receptor [K04166]
AGTR2 (102402520): type-2 angiotensin II receptor [K04167]
APLN (102410326): apelin [K05225]
APELA (102399820): apelin receptor early endogenous ligand [K25355]
APLNR (102391660): apelin receptor [K04174]
NMB (102400208): neuromedin-B [K05223]
GRP (102394967): gastrin-releasing peptide [K05224]
NMBR (102412197): neuromedin-B receptor [K04168]
GRPR (102396159): gastrin-releasing peptide receptor [K04169]
BRS3 (112582321): bombesin receptor subtype-3 [K04170]
KNG1 (102408091): kininogen-1 isoform X3 [K03898]
BDKRB1 (102394030): B1 bradykinin receptor [K03915]
BDKRB2 (102393702): B2 bradykinin receptor [K03916]
C3 (102407588): complement C3 [K03990]
C3AR1 (102392113): C3a anaphylatoxin chemotactic receptor [K04009]
C5 (102400518): complement C5 [K03994]
C5AR1 (102400801): C5a anaphylatoxin chemotactic receptor 1 [K04010]
VGF (102393760): neurosecretory protein VGF [K25695]
CCK (102415979): cholecystokinin [K05226]
CCKAR (102390276): cholecystokinin receptor type A isoform X2 [K04194]
CCKBR (102397966): gastrin/cholecystokinin type B receptor [K04195]
EDN1 (102408650): endothelin-1 [K16366]
EDN2 (102396730): endothelin-2 [K16367]
EDN3 (102414515): endothelin-3 isoform X1 [K05227]
EDNRA (102406509): endothelin-1 receptor isoform X1 [K04197]
EDNRB (102411257): endothelin receptor type B [K04198]
SPX (102407175): spexin isoform X3 [K25694]
GALR1 (102397741): galanin receptor type 1 [K04230]
GALR2 (102407923): galanin receptor type 2 [K04231]
GALR3 (112584447): galanin receptor type 3 [K04232]
GHRL (102409167): appetite-regulating hormone [K05254]
GHSR (123465899): growth hormone secretagogue receptor type 1 [K04284]
KISS1 (102393947): metastasis-suppressor KiSS-1 [K23140]
KISS1R (102399302): kiSS-1 receptor [K08374]
POMC (102410708): pro-opiomelanocortin [K05228]
MC2R (102415635): adrenocorticotropic hormone receptor [K04200]
MC3R (102394951): melanocortin receptor 3 [K04201]
MC4R (102415955): melanocortin receptor 4 isoform X1 [K04202]
MC5R (112581433): melanocortin receptor 5 [K04203]
MLN (102408051): promotilin [K05265]
MLNR (102401426): motilin receptor [K05266]
NMU (102416220): neuromedin-U isoform X1 [K05249]
NMS (102389015): neuromedin-S [K25690]
NMUR1 (102399034): neuromedin-U receptor 1 [K05052]
NMUR2 (102407907): neuromedin-U receptor 2 isoform X2 [K05053]
NPFF (102400273): pro-FMRFamide-related neuropeptide FF [K05247]
NPVF (102391862): pro-FMRFamide-related neuropeptide VF [K25692]
NPFFR1 (102404941): neuropeptide FF receptor 1 [K04240]
NPFFR2 (102408250): neuropeptide FF receptor 2 [K08375]
NPS (112581572): neuropeptide S [K25691]
NPY (102414548): pro-neuropeptide Y [K05232]
PPY (102412851): pancreatic prohormone [K05234]
NPY1R (102402629): neuropeptide Y receptor type 1 [K04204]
NPY2R (102390664): neuropeptide Y receptor type 2 [K04205]
102389808: neuropeptide Y receptor type 4-2 [K04206]
NPY5R (102401233): neuropeptide Y receptor type 5 [K04207]
GPR83 (102390375): probable G-protein coupled receptor 83 isoform X1 [K04210]
NPW (102404827): neuropeptide W [K23141]
NPB (102402937): neuropeptide B [K05267]
NPBWR1 (102411183): neuropeptides B/W receptor type 1 [K05268]
NPBWR2 (102399922): neuropeptides B/W receptor type 2 [K08377]
NTS (102409919): neurotensin/neuromedin N [K05235]
NTSR1 (102412990): neurotensin receptor type 1 [K04211]
NTSR2 (102408505): neurotensin receptor type 2 [K04212]
PENK (123464946): proenkephalin-A [K18832]
PDYN (102407674): proenkephalin-B [K15840]
PNOC (102398699): prepronociceptin isoform X2 [K25696]
OPRD1 (102404573): delta-type opioid receptor [K04213]
OPRK1 (102410189): kappa-type opioid receptor [K04214]
OPRM1 (102390735): mu-type opioid receptor [K04215]
OPRL1 (102401128): nociceptin receptor isoform X4 [K04216]
QRFP (102402394): orexigenic neuropeptide QRFP [K25693]
QRFPR (102398072): pyroglutamylated RF-amide peptide receptor [K08378]
HCRT (102416100): orexin [K05246]
HCRTR1 (102396048): orexin receptor type 1 isoform X1 [K04238]
HCRTR2 (102412216): orexin receptor type 2 [K04239]
OXT (102410856): oxytocin-neurophysin 1 [K05243]
OXTR (102402645): oxytocin receptor [K04229]
SST (102394725): somatostatin [K05237]
102412584: cortistatin [K05238]
SSTR1 (102415898): somatostatin receptor type 1 isoform X1 [K04217]
SSTR2 (102398857): somatostatin receptor type 2 [K04218]
SSTR3 (102393063): somatostatin receptor type 3 [K04219]
SSTR5 (102396084): somatostatin receptor type 5 [K04221]
TAC1 (102404401): protachykinin-1 isoform X1 [K05239]
TAC4 (102389351): tachykinin-4 [K05241]
TACR1 (102413192): substance-P receptor [K04222]
TACR2 (102405085): substance-K receptor [K04223]
TAC3 (102393706): tachykinin-3 isoform X2 [K05240]
TACR3 (102402402): neuromedin-K receptor [K04224]
UTS2 (102396259): urotensin-2 [K05248]
UTS2B (102413743): urotensin-2B [K24267]
UTS2R (102411146): urotensin-2 receptor [K04241]
AVP (102411187): vasopressin-neurophysin 2-copeptin [K05242]
AVPR1A (102408058): vasopressin V1a receptor [K04226]
AVPR1B (102389802): vasopressin V1b receptor [K04227]
AVPR2 (102409873): vasopressin V2 receptor isoform X2 [K04228]
F2 (102415273): prothrombin isoform X2 [K01313; EC 3.4.21.5]
102397903: cathepsin G [K01319; EC 3.4.21.20]
102398425: cathepsin G [K01319; EC 3.4.21.20]
GZMA (102410034): granzyme A isoform X1 [K01352; EC 3.4.21.78]
102410582: granzyme A [K01352; EC 3.4.21.78]
PLG (102410794): plasminogen [K01315; EC 3.4.21.7]
102403534: cationic trypsin [K01312; EC 3.4.21.4]
102400939: anionic trypsin isoform X2 [K01312; EC 3.4.21.4]
102403209: cationic trypsin [K01312; EC 3.4.21.4]
F2R (102407393): proteinase-activated receptor 1 [K03914]
F2RL1 (102396846): proteinase-activated receptor 2 [K04234]
F2RL2 (102395705): proteinase-activated receptor 3 [K04235]
F2RL3 (102415129): proteinase-activated receptor 4 [K04236]
PRLH (112585744): prolactin-releasing peptide [K05269]
PRLHR (102396701): prolactin-releasing peptide receptor isoform X1 [K04314]
PMCH (102391328): pro-MCH [K05229]
MCHR1 (102389291): melanin-concentrating hormone receptor 1 [K04320]
MCHR2 (102410767): LOW QUALITY PROTEIN: melanin-concentrating hormone receptor 2 [K05054]
102406377: follitropin subunit beta [K05250]
FSHB (102406062): follitropin subunit beta isoform X1 [K05250]
CGA (123464610): glycoprotein hormones alpha chain [K08522]
FSHR (102405842): follicle-stimulating hormone receptor isoform X3 [K04247]
LHB (102391241): luteinizing hormone beta polypeptide isoform X1 [K08521]
LHCGR (102412472): lutropin-choriogonadotropic hormone receptor isoform X2 [K04248]
TSHB (102400331): thyrotropin subunit beta isoform X1 [K05251]
GPHA2 (102413991): glycoprotein hormone alpha-2 [K25483]
GPHB5 (102411759): glycoprotein hormone beta-5 [K25484]
TSHR (102403395): thyrotropin receptor [K04249]
PTGDR (102401476): prostaglandin D2 receptor [K04332]
PTGER1 (102395889): prostaglandin E2 receptor EP1 subtype [K04258]
PTGER2 (102411238): prostaglandin E2 receptor EP2 subtype [K04259]
PTGER3 (102406113): prostaglandin E2 receptor EP3 subtype isoform X1 [K04260]
PTGER4 (102405821): prostaglandin E2 receptor EP4 subtype [K04261]
PTGFR (102416330): prostaglandin F2-alpha receptor isoform X1 [K04262]
PTGIR (102406201): prostacyclin receptor [K04263]
TBXA2R (102397680): thromboxane A2 receptor [K04264]
ADORA1 (102399744): adenosine receptor A1 isoform X1 [K04265]
ADORA2A (102408025): LOW QUALITY PROTEIN: adenosine receptor A2a [K04266]
ADORA2B (102406905): adenosine receptor A2b [K04267]
P2RY2 (102411867): P2Y purinoceptor 2 [K04269]
P2RY1 (102397800): P2Y purinoceptor 1 [K04270]
P2RY4 (102392606): P2Y purinoceptor 4 [K04271]
P2RY6 (102410860): P2Y purinoceptor 6 [K04272]
LPAR6 (102399806): lysophosphatidic acid receptor 6 [K04273]
102412301: putative P2Y purinoceptor 10 isoform X1 [K04274]
102415058: LOW QUALITY PROTEIN: putative P2Y purinoceptor 10 [K04274]
P2RY14 (102406420): P2Y purinoceptor 14 [K04299]
P2RY8 (102401220): P2Y purinoceptor 8 [K08386]
P2RY11 (123327503): P2Y purinoceptor 11 [K08387]
P2RY13 (102408598): P2Y purinoceptor 13 [K08388]
GPR35 (102408294): G-protein coupled receptor 35 [K04276]
CNR1 (102392858): cannabinoid receptor 1 [K04277]
CNR2 (102398366): cannabinoid receptor 2 [K04278]
PTAFR (102410122): platelet-activating factor receptor isoform X1 [K04279]
GNRH2 (102408995): progonadoliberin-2 [K05252]
GNRH1 (102393270): progonadoliberin-1 isoform X1 [K05252]
GNRHR (102392862): gonadotropin-releasing hormone receptor [K04280]
TRH (102404754): LOW QUALITY PROTEIN: thyrotropin releasing hormone [K05253]
TRHR (102388970): thyrotropin-releasing hormone receptor [K04282]
102389021: thyrotropin-releasing hormone receptor-like [K04282]
123329062: thyrotropin-releasing hormone receptor-like [K04282]
MTNR1A (102415439): melatonin receptor type 1A [K04285]
MTNR1B (102409257): melatonin receptor type 1B [K04286]
GPR50 (102399564): melatonin-related receptor [K04287]
LPAR1 (102406108): lysophosphatidic acid receptor 1 isoform X1 [K04289]
LPAR2 (102411165): lysophosphatidic acid receptor 2 [K04291]
LPAR3 (102388933): lysophosphatidic acid receptor 3 [K04294]
LPAR4 (102411978): lysophosphatidic acid receptor 4 [K04275]
S1PR1 (102409030): sphingosine 1-phosphate receptor 1 [K04288]
S1PR2 (102411537): sphingosine 1-phosphate receptor 2 [K04292]
S1PR3 (112583958): sphingosine 1-phosphate receptor 3 [K04290]
S1PR4 (102392691): sphingosine 1-phosphate receptor 4 [K04293]
S1PR5 (102405678): sphingosine 1-phosphate receptor 5 [K04295]
LTB4R (102407770): leukotriene B4 receptor 1 isoform X1 [K04296]
LTB4R2 (102407039): leukotriene B4 receptor 2 [K04297]
MAS1 (102404496): proto-oncogene Mas [K04303]
RLN3 (102402203): relaxin-3 [K22000]
INSL3 (102400433): insulin-like 3 [K21999]
RXFP1 (102410800): relaxin receptor 1 isoform X1 [K04306]
RXFP2 (102406678): relaxin receptor 2 [K04307]
RXFP3 (102396642): relaxin-3 receptor 1 [K08397]
102391395: relaxin-3 receptor 1-like [K08397]
RXFP4 (102396239): relaxin-3 receptor 2 [K08398]
CYSLTR1 (102393142): cysteinyl leukotriene receptor 1 [K04322]
CYSLTR2 (102397222): cysteinyl leukotriene receptor 2 [K04323]
102406721: calcitonin gene-related peptide 2 isoform X2 [K12332]
102407891: calcitonin receptor-stimulating peptide 1 isoform X1 [K12332]
102394123: calcitonin receptor-stimulating peptide 2 isoform X2 [K12332]
102407248: calcitonin receptor-stimulating peptide 2 [K12332]
ADM (102402851): pro-adrenomedullin isoform X1 [K12333]
ADM2 (102411775): protein ADM2 [K25343]
IAPP (102405786): islet amyloid polypeptide [K08039]
CALCR (102402788): calcitonin receptor isoform X1 [K04576]
CALCRL (102408129): calcitonin gene-related peptide type 1 receptor [K04577]
CRH (102403604): corticoliberin [K05256]
UCN (102411547): urocortin [K23142]
UCN2 (102406394): urocortin-2 [K05257]
UCN3 (102405315): urocortin-3 [K05257]
CRHR1 (102414459): corticotropin-releasing factor receptor 1 isoform X2 [K04578]
CRHR2 (102396867): corticotropin-releasing factor receptor 2 isoform X1 [K04579]
GIP (102403727): gastric inhibitory polypeptide [K05258]
GIPR (102416372): gastric inhibitory polypeptide receptor isoform X1 [K04580]
GCG (102411471): pro-glucagon isoform X1 [K05259]
GCGR (102398081): glucagon receptor isoform X1 [K04583]
GLP1R (102402994): glucagon-like peptide 1 receptor [K04581]
GLP2R (102393515): glucagon-like peptide 2 receptor isoform X3 [K04582]
GHRH (102393463): somatoliberin [K05260]
GHRHR (102393843): growth hormone-releasing hormone receptor isoform X3 [K04584]
PTH (102397389): parathyroid hormone isoform X3 [K05261]
PTH2 (102404523): tuberoinfundibular peptide of 39 residues [K23143]
PTH1R (102395137): parathyroid hormone/parathyroid hormone-related peptide receptor isoform X1 [K04585]
PTH2R (102409493): parathyroid hormone 2 receptor [K04586]
ADCYAP1 (102402902): pituitary adenylate cyclase-activating polypeptide isoform X2 [K05262]
ADCYAP1R1 (102396095): pituitary adenylate cyclase-activating polypeptide type I receptor isoform X3 [K04587]
SCTR (102391741): secretin receptor [K04588]
VIP (102407426): VIP peptides [K05264]
VIPR1 (102413758): vasoactive intestinal polypeptide receptor 1 isoform X1 [K04589]
VIPR2 (102399219): vasoactive intestinal polypeptide receptor 2 [K04590]
GRM1 (102414394): metabotropic glutamate receptor 1 [K04603]
GRM2 (102403917): metabotropic glutamate receptor 2 [K04605]
GRM3 (102411939): metabotropic glutamate receptor 3 isoform X1 [K04606]
GRM4 (102408378): metabotropic glutamate receptor 4 [K04607]
GRM5 (102399934): metabotropic glutamate receptor 5 [K04604]
GRM6 (102390022): metabotropic glutamate receptor 6 isoform X1 [K04608]
GRM7 (102392574): metabotropic glutamate receptor 7 isoform X3 [K04609]
GRM8 (102408639): metabotropic glutamate receptor 8 isoform X2 [K04610]
GABBR2 (102399037): gamma-aminobutyric acid type B receptor subunit 2 isoform X1 [K04615]
GABBR1 (102393080): gamma-aminobutyric acid type B receptor subunit 1 isoform X3 [K04615]
GPR156 (102400747): probable G-protein coupled receptor 156 isoform X1 [K04617]
PAQR6 (102415757): membrane progestin receptor delta isoform X1 [K26169]
PAQR9 (102410390): membrane progestin receptor epsilon [K26170]
GRIN1 (102403040): glutamate receptor ionotropic, NMDA 1 isoform X4 [K05208]
GRIN2A (102409649): glutamate receptor ionotropic, NMDA 2A [K05209]
GRIN2B (102412577): glutamate receptor ionotropic, NMDA 2B [K05210]
GRIN2C (102395890): glutamate receptor ionotropic, NMDA 2C [K05211]
GRIN2D (102389891): glutamate receptor ionotropic, NMDA 2D [K05212]
GRIN3A (102404799): glutamate receptor ionotropic, NMDA 3A [K05213]
GRIN3B (102400931): glutamate receptor ionotropic, NMDA 3B [K05214]
GABRA3 (102396787): gamma-aminobutyric acid receptor subunit alpha-3 isoform X1 [K05175]
GABRA1 (102415916): gamma-aminobutyric acid receptor subunit alpha-1 [K05175]
GABRA2 (102392727): gamma-aminobutyric acid receptor subunit alpha-2 isoform X2 [K05175]
GABRA4 (102396122): gamma-aminobutyric acid receptor subunit alpha-4 isoform X2 [K05175]
GABRA5 (102414484): gamma-aminobutyric acid receptor subunit alpha-5 [K05175]
GABRA6 (102409504): gamma-aminobutyric acid receptor subunit alpha-6 [K05175]
GABRB2 (102409183): gamma-aminobutyric acid receptor subunit beta-2 isoform X1 [K05181]
GABRB1 (102397035): gamma-aminobutyric acid receptor subunit beta-1 [K05181]
GABRB3 (102390756): gamma-aminobutyric acid receptor subunit beta-3 isoform X2 [K05181]
GABRD (102403701): gamma-aminobutyric acid receptor subunit delta isoform X1 [K05184]
GABRE (102397093): gamma-aminobutyric acid receptor subunit epsilon [K05185]
GABRG2 (102415150): gamma-aminobutyric acid receptor subunit gamma-2 isoform X2 [K05186]
GABRG1 (102392187): gamma-aminobutyric acid receptor subunit gamma-1 isoform X1 [K05186]
GABRG3 (102393231): gamma-aminobutyric acid receptor subunit gamma-3 [K05186]
GABRP (102392612): gamma-aminobutyric acid receptor subunit pi isoform X1 [K05189]
GABRR2 (102410932): gamma-aminobutyric acid receptor subunit rho-2 isoform X1 [K05190]
GABRR1 (102410594): gamma-aminobutyric acid receptor subunit rho-1 [K05190]
GABRR3 (102397385): gamma-aminobutyric acid receptor subunit rho-3 [K05190]
GABRQ (102396478): gamma-aminobutyric acid receptor subunit theta [K05192]
SLURP1 (102395997): secreted Ly-6/uPAR-related protein 1 [K23681]
LYPD6B (102389820): ly6/PLAUR domain-containing protein 6B isoform X2 [K25368]
102395337: ly-6/neurotoxin-like protein 1 [K25369]
PATE1 (102399871): prostate and testis expressed protein 1 [K25370]
102413146: prostate and testis expressed protein 3 [K25370]
CHRNA1 (102409702): acetylcholine receptor subunit alpha [K04803]
CHRNA2 (102413246): neuronal acetylcholine receptor subunit alpha-2 isoform X1 [K04804]
CHRNA3 (102394595): neuronal acetylcholine receptor subunit alpha-3 isoform X3 [K04805]
CHRNA4 (102388900): neuronal acetylcholine receptor subunit alpha-4 [K04806]
CHRNA5 (102394923): neuronal acetylcholine receptor subunit alpha-5 isoform X1 [K04807]
CHRNA6 (102401597): neuronal acetylcholine receptor subunit alpha-6 isoform X1 [K04808]
CHRNA7 (102397911): neuronal acetylcholine receptor subunit alpha-7 isoform X1 [K04809]
CHRNA9 (102394500): neuronal acetylcholine receptor subunit alpha-9 [K04810]
CHRNA10 (102400680): neuronal acetylcholine receptor subunit alpha-10 [K04811]
CHRNB1 (102390772): acetylcholine receptor subunit beta isoform X2 [K04812]
CHRNB2 (102393831): neuronal acetylcholine receptor subunit beta-2 [K04813]
CHRNB3 (102401276): neuronal acetylcholine receptor subunit beta-3 [K04814]
CHRNB4 (102395233): neuronal acetylcholine receptor subunit beta-4 [K04815]
CHRND (102395511): acetylcholine receptor subunit delta isoform X1 [K04816]
CHRNE (102389663): acetylcholine receptor subunit epsilon isoform X1 [K04817]
CHRNG (102395180): acetylcholine receptor subunit gamma isoform X1 [K04818]
P2RX1 (102401938): P2X purinoceptor 1 [K05215]
P2RX2 (102404943): P2X purinoceptor 2 isoform X1 [K05216]
P2RX3 (102393718): P2X purinoceptor 3 [K05217]
P2RX4 (102396626): P2X purinoceptor 4 [K05218]
P2RX5 (102399232): P2X purinoceptor 5 isoform X4 [K05219]
P2RX7 (102394938): P2X purinoceptor 7 isoform X1 [K05220]
P2RX6 (102413720): P2X purinoceptor 6 isoform X3 [K05221]
GRIA1 (102406405): glutamate receptor 1 isoform X3 [K05197]
GRIA2 (102391738): glutamate receptor 2 isoform X4 [K05198]
GRIA3 (102399596): glutamate receptor 3 isoform X2 [K05199]
GRIA4 (102409370): glutamate receptor 4 isoform X1 [K05200]
GRIK1 (102392401): glutamate receptor ionotropic, kainate 1 isoform X1 [K05201]
GRIK2 (102404121): glutamate receptor ionotropic, kainate 2 isoform X1 [K05202]
GRIK3 (102409390): glutamate receptor ionotropic, kainate 3 [K05203]
GRIK4 (102399606): glutamate receptor ionotropic, kainate 4 [K05204]
GRIK5 (102398826): glutamate receptor ionotropic, kainate 5 isoform X3 [K05205]
GRID1 (102415206): glutamate receptor ionotropic, delta-1 isoform X2 [K05206]
GRID2 (102406689): glutamate receptor ionotropic, delta-2 [K05207]
GLRA1 (102398235): glycine receptor subunit alpha-1 [K05193]
GLRA2 (102396827): glycine receptor subunit alpha-2 [K05194]
GLRA3 (102410406): glycine receptor subunit alpha-3 isoform X4 [K05195]
GLRB (102392313): glycine receptor subunit beta isoform X1 [K05196]
TRPV1 (102404196): transient receptor potential cation channel subfamily V member 1 [K05222]
TSPO (102389341): translocator protein [K05770]
NR3C1 (102397997): glucocorticoid receptor isoform X1 [K05771]
GH (102406287): somatotropin isoform X1 [K05438]
GHR (102410211): growth hormone receptor isoform X2 [K05080]
THRA (102407600): thyroid hormone receptor alpha [K05547]
THRB (102392065): thyroid hormone receptor beta isoform X3 [K08362]
LEP (102401642): leptin isoform X1 [K05424]
LEPR (102402159): leptin receptor isoform X2 [K05062]
102406514: prolactin [K05439]
102412560: prolactin [K05439]
102389179: prolactin [K05439]
102412228: prolactin [K05439]
112579588: prolactin [K05439]
112577752: prolactin [K05439]
102407630: prolactin [K05439]
102415969: prolactin [K05439]
102411580: prolactin [K05439]
102411913: prolactin [K05439]
102412882: prolactin [K05439]
102416621: prolactin [K05439]
PRLR (102415743): prolactin receptor isoform X1 [K05081]
PGRMC2 (102408793): membrane-associated progesterone receptor component 2 [K17278]
PGRMC1 (102403568): membrane-associated progesterone receptor component 1 [K17278]
TMEM97 (102406937): sigma intracellular receptor 2 [K26171]

## Compounds on the reference map, across all species
ATP; ADP; UDP; L-Glutamate; Glycine; L-Aspartate; UTP; beta-Alanine; Adenosine; Taurine; 4-Aminobutanoate; Histamine; Tryptamine; Progesterone; Tyramine; L-Cysteate; L-Noradrenaline; Prostaglandin E2; Prostaglandin F2alpha; 1-Acyl-sn-glycerol 3-phosphate; Prostaglandin D2; Cortisol; Serotonin; L-Adrenaline; Sphinganine 1-phosphate; Prostaglandin I2; Morphine; Melatonin; Thyroxine; Acetylcholine; Leukotriene B4; Leukotriene C4; Thromboxane A2; Triiodothyronine; Dopamine; Octopamine; 2-Acetyl-1-alkyl-sn-glycero-3-phosphocholine; Porphyrin; Leukotriene D4; Leukotriene E4; Sphingosine 1-phosphate; Lipoxin A4; Calcitonin; Anandamide; N-Acetylaspartylglutamate; N-Arachidonyldopamine; N-Oleoyldopamine; 2-Arachidonoylglycerol; Endomorphin-1; Endomorphin-2; Bombesin; L-Homocysteic acid; Palmitoylethanolamide
